A pathway in Canis familiaris.

Steps of the pathway (the order is not curated; it follows the arrows of the diagram):
1. Cu⁺ -- Cu⁺ (with SLC11A2)
2. XAF1 inhibits XIAP
3. XIAP inhibits COMMD1
4. XIAP inhibits CASP3
5. COMMD1 leads to ATP7A [golgi apparatus]
6. ATP7B [vesicle] leads to Cu⁺ (dashed line)
7. Cu⁺ -- Cu⁺ (with Metalloreductase (SLC31A1))
8. Cu⁺ -- CCS
9. Cu⁺ -- COX17
10. Cu⁺ -- ATOX1
11. CCS leads to SOD1
12. COX17 leads to COX17 (dashed line)
13. COX17 leads to COX11 [mitochondria]
14. ATOX1 leads to ATP7A [golgi apparatus]
15. ATOX1 leads to ATOX1 [nucleus]
16. Cu⁺ [vesicle] leads to nucleus
17. vesicle -- vesicle
18. Cu⁺ [vesicle] -- Cu⁺ (with SLC31A2)
19. vesicle leads to Cu⁺ (dashed line)
20. PIK3CA leads to AKT1 (inhibited by PTEN)
21. AKT1 inhibits (FOXO1, FOXO3)
22. AKT1 inhibits GSK3B
23. AKT1 leads to MDM2
24. GSK3B leads to MAPT [golgi apparatus]
25. GSK3B leads to APC [golgi apparatus]
26. GSK3B inhibits CCND1 [nucleus]
27. GSK3B inhibits MDM2
28. MDM2 inhibits TP53

Also drawn, without a connecting line: (STEAP2, STEAP1, STEAP3, STEAP4 (LOC119876970)); (STEAP4 (LOC119876970), STEAP3); (MT1A, MT1B, MT1E, MT1F, MT2A, MT1JP, MT1L, MT1X, MT3 (MT-III), MT4); (MTF2, MTF1, JUN); (ADAM9, ADAM10, ADAM17); Cu²⁺; ATP7B [golgi apparatus]; SLC31A1; SP1 [nucleus]; CPHL1P [vesicle]; SOD3 [vesicle]; ATP7A; BACE1; APP

Gene products (46): MTF2, STEAP2, APP, STEAP1, SP1, LOC119876970, ADAM9, ADAM10, ADAM17, STEAP3, FOXO1, CCS, SLC31A1, COMMD1, SLC31A2, MT1E, MT2A, MT-III, MT4, PRNP, ATP7B, XAF1, ATOX1, MDM2, TP53, PIK3CA, MTF1, ATP7A, CASP3, CCND1, JUN, AKT1, SOD3, BACE1, COX11, COX17, XIAP, FOXO3, SOD1, PTEN, GSK3B, SLC11A2, SCO1, SCO2, MAPT, APC

Small molecules: Cu⁺ (CHEBI:49552), Cu²⁺ (CHEBI:29036)

This is the pathway: Copper homeostasis
Canis familiaris pathway, WikiPathways WP3286
This pathway was inferred from Homo sapiens pathway WP3286.gpml (WP3286_r140415) with a 85.0% conversion rate.
Classified as: copper homeostasis pathway

Copper is a redox-active transition metal and an essential trace element for life. It is a catalytic cofactor for numerous enzymes involved in critical biological processes (e.g. detoxification by oxygen free radicals, angiogenesis, pigmentation, peptide hormone production, etc.). However, "free" copper is harmful for cells because it can generate ROS that leads to cellular damage. Thus, all organisms and cells maintain a tight control of its uptake, trafficking and export. This process is rather intricate and requires an interplay between numerous biomolecules (e.g. proteins, metabolites) that act as copper ions importers (CTR1, CTR2, DMT1, Prp, APP), chaperones (CCS, ATOX1, COX17, COMMD1) and exporters (ATP7A, ATP7B). Copper ions and Cu-independent stimuli (hormone, oxygen, phosphorylation and ubiquination) seem to affect localization and expression of Cu-transporters and chaperones. Potential targets of copper ions seem to be crucial signaling pathways, such as PI3K/Akt, in which copper induces insulin-like effects. Copper dyshomeostasis could be implicated in cancer and a number of neurodegenerative diseases, including Alzheimer's disease, Parkinson's disease, prion disease and ALS.

Proteins on this pathway have targeted assays available via the CPTAC Assay Portal.

Diagram labels: Legend; Apical side; MTs; STEAP; Basolateral side
References:
- Ba LA et al. (2009) Metal trafficking: from maintaining the metal homeostasis to future drug design. Metallomics. PMID 21305127
- Lutsenko S (2010) Human copper homeostasis: a network of interconnected pathways. Curr Opin Chem Biol. PMID 20117961
- Kim BE et al. (2008) Mechanisms for copper acquisition, distribution and regulation. Nat Chem Biol. PMID 18277979
- Mufti AR et al. (2007) XIAP: cell death regulation meets copper homeostasis. Arch Biochem Biophys. PMID 17382285
- Song IS et al. (2008) Transcription factor Sp1 plays an important role in the regulation of copper homeostasis in mammalian cells. Mol Pharmacol. PMID 18483225
- Nevitt T et al. (2012) Charting the travels of copper in eukaryotes from yeast to mammals. Biochim Biophys Acta. PMID 22387373